Glycerolipid metabolism - Enterobacter adelaidei
KEGG pathway eax00561
Organism: Enterobacter adelaidei (Prokaryotes > Bacteria > Enterobacteria > Enterobacter)
The steps and any description are KEGG's general ones. This genome's genes are matched to them by orthology.
Only part of this genome's gene assignments is listed here.
Class: Metabolism > Lipid metabolism

[Reactions]
  sn-Glycerol 3-phosphate => 1-Acyl-sn-glycerol 3-phosphate. sn-Glycerol 3-phosphate + Acyl-CoA <=> 1-Acyl-sn-glycerol 3-phosphate + CoA (R00851, EC 2.3.1.15). Catalysed by glycerol-3-phosphate O-acyltransferase: plsB (AAHF05_01495).
  1-Acyl-sn-glycerol 3-phosphate => Phosphatidate. Phosphatidate + CoA <=> 1-Acyl-sn-glycerol 3-phosphate + Acyl-CoA (R02241, EC 2.3.1.51). Catalysed by 1-acyl-sn-glycerol-3-phosphate acyltransferase: plsC (AAHF05_19130).
  Glycerol => sn-Glycerol 3-phosphate. ATP + Glycerol <=> ADP + sn-Glycerol 3-phosphate (R00847, EC 2.7.1.30). Catalysed by glycerol kinase: glpK (AAHF05_21930).
  Acyl phosphate + sn-Glycerol 3-phosphate => 1-Acyl-sn-glycerol 3-phosphate. Acyl phosphate + sn-Glycerol 3-phosphate <=> 1-Acyl-sn-glycerol 3-phosphate + Orthophosphate (R12241, EC 2.3.1.275). Catalysed by acyl phosphate:glycerol-3-phosphate acyltransferase: plsY (AAHF05_19310).
  1,2-Diacyl-sn-glycerol => Phosphatidate. ATP + 1,2-Diacyl-sn-glycerol <=> ADP + Phosphatidate (R02240, EC 2.7.1.107). Catalysed by diacylglycerol kinase (ATP): AAHF05_01500.
  Glycerol <=> Glycerone. Glycerol + NAD+ <=> Glycerone + NADH + H+ (R01034, EC 1.1.1.6). Catalysed by glycerol dehydrogenase: AAHF05_21850.
  Glycerone => Glycerone phosphate. ATP + Glycerone <=> ADP + Glycerone phosphate (R01011, EC 2.7.1.29). Catalysed by glycerone kinase: AAHF05_20105.
  D-Glyceraldehyde <=> D-Glycerate. D-Glyceraldehyde + NAD+ + H2O <=> D-Glycerate + NADH + H+ (R01752, EC 1.2.1.3). Catalysed by aldehyde dehydrogenase (NAD+): AAHF05_02690.
  D-Glycerate => 2-Phospho-D-glycerate. D-Glycerate + ATP <=> 2-Phospho-D-glycerate + ADP (R08572, EC 2.7.1.165). Catalysed by glycerate 2-kinase: AAHF05_18085.
  Acyl-[acyl-carrier protein] => Acyl phosphate. Acyl-[acyl-carrier protein] + Orthophosphate <=> Acyl phosphate + Acyl-carrier protein (R12240, EC 2.3.1.274). Catalysed by phosphate acyltransferase: plsX (AAHF05_08605).
